Ptp4a2
Organism: Rattus norvegicus (translated from human by orthology)
Identifier: Q6P9X4
Protein name: Protein tyrosine phosphatase type IVA 2

Regulation collected from pathway and interaction resources:
- A0A0G2JSI8 regulates transcription of Ptp4a2 [HTRIdb; PMID 20610535]
- Foxp3 regulates transcription of Ptp4a2 [HTRIdb; PMID 20554955]
- Tp53 (Cellular tumor antigen p53) induces transcription of Ptp4a2 [HTRI, HTRIdb, DoRothEA confidence D; PMID 16980608]
- Binding partners, no direction known: A0A8I6GFF2 [HINT, HPRD, Lit-BM-17; PMID 11447212, 33961781, 26186194]; Cnnm1 [HINT, HuRI, IntAct; PMID 28330616, 33961781, 32296183]; Cnnm3 [HINT, IntAct, SPIKE; PMID 17353931, 24632616, 27856537, 28246390, 28330616, 33961781, 17145710]; Cnnm4 [HINT, SPIKE; PMID 27880917, 28330616, 33961781, 17353931]; Fnta [HINT, SPIKE; PMID 17353931, 33961781, 17145710]; Ptp4a1 [HINT, IntAct, SPIKE; PMID 17353931, 28330616, 33961781, 36300783, 17145710]